Propanoate metabolism in Brachybacterium paraconglomeratum LC44
Subsystem of AGORA2 Brachybacterium paraconglomeratum LC44, a genome-scale metabolic model of Brachybacterium paraconglomeratum LC44, version 2.01. It holds 13 reactions and 18 genes.

1. 2-Hydroxybutyrate:NAD+ Oxidoreductase (2HBO), EC 1.1.1.27
   2-Hydroxybutyrate + NAD+ <-> 2-Oxobutanoate + H+ + NADH  (cytosol)
   Genes: g.23654.CDS.1356 or g.23654.CDS.1053
   Rhea 36374; KEGG R01000; MetaNetX MNXR94796

2. 2-Oxobutanoate formate lyase (OBTFL), EC 2.3.1.54
   2-Oxobutanoate + CoA -> Formate + Propanoyl-CoA  (cytosol)
   Genes: g.23654.CDS.2043 or g.23654.CDS.2925
   MetaNetX MNXR3938

3. 2-Methylcitrate Synthase (MCITS), EC 2.3.3.5
   H2O + Oxaloacetate + Propanoyl-CoA -> 2-methylcitrate(3-) + CoA + H+  (cytosol)
   Genes: g.23654.CDS.1444 or g.23654.CDS.2111
   Rhea 23783; KEGG R00931; MetaNetX MNXR101417

4. 2-methylcitrate dehydratase (MCITD), EC 4.2.1.79
   2-methylcitrate(3-) -> (Z)-but-2-ene-1,2,3-tricarboxylate + H2O  (cytosol)
   Genes: g.23654.CDS.1453
   MetaNetX MNXR33677

5. 2-Methylisocitrate Dehydratase (MICITDr), EC 4.2.1.99
   (Z)-but-2-ene-1,2,3-tricarboxylate + H2O <-> (2S,3R)-3-hydroxybutane-1,2,3-tricarboxylate  (cytosol)
   Genes: g.23654.CDS.1847
   MetaNetX MNXR3548

6. methylisocitrate lyase (MCITL2), EC 4.1.3.30
   (2S,3R)-3-hydroxybutane-1,2,3-tricarboxylate <-> Pyruvate + Succinate  (cytosol)
   Genes: g.23654.CDS.1540
   MetaNetX MNXR3442

7. Malonyl CoA pyruvate carboxytransferase (MALCOAPYRCT)
   Malonyl-CoA + Pyruvate <-> Acetyl-CoA + Oxaloacetate  (cytosol)
   Genes: g.23654.CDS.1915
   MetaNetX MNXR14578

8. S 2 Methyl 3 oxopropanoyl CoA pyruvate carboxyltransferase (PYRCT)
   (S)-methylmalonyl-CoA(5-) + Pyruvate <-> Oxaloacetate + Propanoyl-CoA  (cytosol)
   Genes: g.23654.CDS.1915
   MetaNetX MNXR84576

9. Phosphate acetyltransferase (PTA2), EC 2.3.1.8
   phosphate + Propanoyl-CoA -> CoA + Propanoyl phosphate  (cytosol)
   Genes: g.23654.CDS.2346
   MetaNetX MNXR4501

10. Propionate kinase (PPAKr), EC 2.7.2.1
   ADP + Propanoyl phosphate <-> ATP + Propionate  (cytosol)
   Genes: g.23654.CDS.2757
   MetaNetX MNXR4375

11. Acetate Coenzyme A Ligase (ADP-Forming) (ACCOAL), EC 6.2.1.13
   ATP + CoA + Propionate -> ADP + phosphate + Propanoyl-CoA  (cytosol)
   Genes: unknown gene and (g.23654.CDS.291 or g.23654.CDS.2458)
   MetaNetX MNXR95221

12. Acetoacetyl Coenzyme A:Acetate Coa-Transferase (AACOAT), EC 6.2.1.16
   Acetoacetate + ATP + CoA -> Acetoacetyl-CoA + AMP + Diphosphate  (cytosol)
   Genes: (g.23654.CDS.1347 or g.23654.CDS.977 or g.23654.CDS.2589) and unknown gene
   Rhea 16120; KEGG R01357; MetaNetX MNXR95136

13. 3-Oxopropanoate:NADP+ oxidoreductase (decarboxylating, CoA-acetylating) (MMSAD5)
   CoA + 3-oxopropanoate + NADP+ <-> H+ + Malonyl-CoA + NADPH  (cytosol)
   Genes: g.23654.CDS.52
   MetaNetX MNXR8994

Genes: g.23654.CDS.1356, g.23654.CDS.1053, g.23654.CDS.1347, g.23654.CDS.977, g.23654.CDS.2589, g.23654.CDS.291, g.23654.CDS.2458, g.23654.CDS.1915, g.23654.CDS.1453, g.23654.CDS.1540, g.23654.CDS.1444, g.23654.CDS.2111, g.23654.CDS.1847, g.23654.CDS.52, g.23654.CDS.2043, g.23654.CDS.2925, g.23654.CDS.2757, g.23654.CDS.2346